MapMan bin: Cell cycle organisation > cell cycle control > cyclin-dependent regulation > cyclin-dependent protein kinase complex > scaffolding component CKS
Species: Brachypodium distachyon
Database: MapMan bin assignment (PLAZA 5.0)
Identifier: 13.1.1.2.8
Parent bin: Cell cycle organisation > cell cycle control > cyclin-dependent regulation > cyclin-dependent protein kinase complex

Genes assigned to this bin (1):
- LOC100840494 (cyclin-dependent kinases regulatory subunit 1)
